# Vesicle trafficking > exocytic trafficking > Exocyst complex

Organism: Lupinus albus
Source: MapMan bin assignment (PLAZA 5.0)

Vesicle trafficking > exocytic trafficking > Exocyst complex > component EXO70 (28):
Lalb_Chr00c40g0412511, Lalb_Chr00c40g0412521, Lalb_Chr02g0150971, Lalb_Chr02g0156771, Lalb_Chr03g0026921, Lalb_Chr04g0251951, Lalb_Chr04g0253701, Lalb_Chr04g0258431, Lalb_Chr04g0261461, Lalb_Chr06g0164691, Lalb_Chr06g0169881, Lalb_Chr07g0183381, Lalb_Chr10g0092951, Lalb_Chr10g0101371, Lalb_Chr10g0103531, Lalb_Chr10g0103611, Lalb_Chr12g0202191, Lalb_Chr13g0297261, Lalb_Chr14g0362271, Lalb_Chr17g0336991, Lalb_Chr17g0345331, Lalb_Chr17g0345401, Lalb_Chr19g0137611, Lalb_Chr20g0113081, Lalb_Chr21g0312831,
Lalb_Chr21g0316081, Lalb_Chr21g0316851, Lalb_Chr24g0403231

Vesicle trafficking > exocytic trafficking > Exocyst complex > component SEC3 (5):
Lalb_Chr08g0245771, Lalb_Chr14g0368971, Lalb_Chr22g0355331, Lalb_Chr22g0355341, Lalb_Chr24g0399101

Vesicle trafficking > exocytic trafficking > Exocyst complex > component SEC5 (1):
Lalb_Chr21g0305741

Vesicle trafficking > exocytic trafficking > Exocyst complex > component SEC6 (2):
Lalb_Chr01g0009891 Lalb_Chr19g0129871

Vesicle trafficking > exocytic trafficking > Exocyst complex > component SEC8 (2):
Lalb_Chr06g0170321, Lalb_Chr21g0313681

Vesicle trafficking > exocytic trafficking > Exocyst complex > component SEC10 (2):
Lalb_Chr17g0343201, Lalb_Chr18g0044861

Vesicle trafficking > exocytic trafficking > Exocyst complex > component SEC15 (4):
- Lalb_Chr01g0010381
- Lalb_Chr02g0151471
- Lalb_Chr18g0046941
- Lalb_Chr15g0078471

Vesicle trafficking > exocytic trafficking > Exocyst complex > component EXO84 (4):
Lalb_Chr16g0382691, Lalb_Chr16g0385291, Lalb_Chr05g0219751, Lalb_Chr01g0011761

Identifier: 22.5.1
Parent bin: Vesicle trafficking > exocytic trafficking
Child terms with annotated genes: Vesicle trafficking > exocytic trafficking > Exocyst complex > component EXO70 (28); Vesicle trafficking > exocytic trafficking > Exocyst complex > component SEC3 (5); Vesicle trafficking > exocytic trafficking > Exocyst complex > component SEC5 (1); Vesicle trafficking > exocytic trafficking > Exocyst complex > component SEC6 (2); Vesicle trafficking > exocytic trafficking > Exocyst complex > component SEC8 (2); Vesicle trafficking > exocytic trafficking > Exocyst complex > component SEC10 (2); Vesicle trafficking > exocytic trafficking > Exocyst complex > component SEC15 (4); Vesicle trafficking > exocytic trafficking > Exocyst complex > component EXO84 (4)
